Gemmobacter-aquarius (paromita98/RECONSTRUCTION-OF-GENOME-SCALE-METABOLIC-MODEL): chitin degradation II (Vibrio)
Organism: Paragemmobacter aquarius
8 reactions.

1. chitobiose N-acetylglucosaminohydrolase (rxn00016_c0), EC 3.2.1.52, 3.2.1.29, 3.2.1.30
   H2O + Chitobiose -> 2 N-Acetyl-D-glucosamine  (cytosol)

2. beta-D-Galactosyl-1,4-beta-D-glucosylceramide N-acetylhexosaminohydrolase (rxn02495_c0), EC 3.2.1.52, 3.2.1.29, 3.2.1.30
   H2O + GA2 -> LacCer + N-Acetyl-D-chondrosamine  (cytosol)

3. Trihexosylceramide N-acetylhexosaminohydrolase (rxn02922_c0), EC 3.2.1.52, 3.2.1.29, 3.2.1.30
   H2O + Globoside -> N-Acetyl-D-chondrosamine + Trihexosylceramide  (cytosol)

4. N-Acetyl-D-galactosaminyl-(N-acetylneuraminyl)-D-galactosyl-D- glucosylceramide N-acetylhexosaminohydrolase (rxn06737_c0), EC 3.2.1.52, 3.2.1.29, 3.2.1.30
   H2O + GM2 -> N-Acetyl-D-chondrosamine + GM3  (cytosol)

5. chitobiose N-acetylglucosaminohydrolase (rxn15005_c0), EC 3.2.1.52, 3.2.1.29, 3.2.1.30
   H2O + Chitobiose -> 2 N-Acetyl-beta-D-glucosamine  (cytosol)

6. beta-D-Galactosyl-1,4-beta-D-glucosylceramide N-acetylhexosaminohydrolase (rxn15406_c0), EC 3.2.1.52, 3.2.1.29, 3.2.1.30
   H2O + GA2 -> LacCer + N-Acetyl-beta-D-galactosamine  (cytosol)

7. Trihexosylceramide N-acetylhexosaminohydrolase (rxn15451_c0), EC 3.2.1.52, 3.2.1.29, 3.2.1.30
   H2O + Globoside -> Trihexosylceramide + N-Acetyl-beta-D-galactosamine  (cytosol)

8. N-Acetyl-D-galactosaminyl-(N-acetylneuraminyl)-D-galactosyl-D- glucosylceramide N-acetylhexosaminohydrolase (rxn15478_c0), EC 3.2.1.52, 3.2.1.29, 3.2.1.30
   H2O + GM2 -> GM3 + N-Acetyl-beta-D-galactosamine  (cytosol)